One subsystem of 38626 (GEMsforTrophicLevels), a genome-scale metabolic model of Phascolarctos cinereus: 59 reactions and 22 genes.

reaction | equation | compartment | EC | gene rule | PMID
HMR_7335 | CMP-N-acetylneuraminate + l2fn2m2masn => CMP + H+ + keratan sulfate I biosynthesis, precursor 1 | Golgi apparatus | 2.4.99.6 | ST3GAL4 or ST3GAL3 | -
HMR_7336 | keratan sulfate I biosynthesis, precursor 1 + UDP-N-acetylglucosamine => H+ + keratan sulfate I biosynthesis, precursor 2 + UDP | Golgi apparatus | - | B4GAT1 or QTGAL or B3GNT8 or LOC110207715 or B3GNT4 or B3GNT7 or B3GNT3 | -
HMR_7337 | keratan sulfate I biosynthesis, precursor 2 + UDP-galactose => H+ + keratan sulfate I biosynthesis, precursor 3 + UDP | Golgi apparatus | - | B4GALT1 or B4GALT3 or B4GALT5 or B4GALT2 | -
HMR_7338 | keratan sulfate I biosynthesis, precursor 3 + UDP-N-acetylglucosamine => H+ + keratan sulfate I biosynthesis, precursor 4 + UDP | Golgi apparatus | - | B4GAT1 or QTGAL or B3GNT8 or LOC110207715 or B3GNT4 or B3GNT7 or B3GNT3 | -
HMR_7339 | keratan sulfate I biosynthesis, precursor 4 + PAPS => H+ + keratan sulfate I biosynthesis, precursor 5 + PAP | Golgi apparatus | 2.8.2.- | LOC110192488 or CHST2 or LOC110192446 or LOC110192535 | -
HMR_7340 | keratan sulfate I biosynthesis, precursor 5 + UDP-galactose => H+ + keratan sulfate I biosynthesis, precursor 6 + UDP | Golgi apparatus | - | B4GALT1 or B4GALT3 or B4GALT5 or B4GALT2 | -
HMR_7341 | keratan sulfate I biosynthesis, precursor 6 + UDP-N-acetylglucosamine => H+ + keratan sulfate I biosynthesis, precursor 7 + UDP | Golgi apparatus | - | B4GAT1 or QTGAL or B3GNT8 or LOC110207715 or B3GNT4 or B3GNT7 or B3GNT3 | -
HMR_7342 | keratan sulfate I biosynthesis, precursor 7 + PAPS => H+ + keratan sulfate I biosynthesis, precursor 8 + PAP | Golgi apparatus | 2.8.2.- | LOC110192488 or CHST2 or LOC110192446 or LOC110192535 | -
HMR_7343 | keratan sulfate I biosynthesis, precursor 8 + UDP-galactose => H+ + keratan sulfate I biosynthesis, precursor 9 + UDP | Golgi apparatus | - | B4GALT1 or B4GALT3 or B4GALT5 or B4GALT2 | -
HMR_7344 | keratan sulfate I biosynthesis, precursor 9 + UDP-N-acetylglucosamine => H+ + keratan sulfate I biosynthesis, precursor 10 + UDP | Golgi apparatus | - | B4GAT1 or QTGAL or B3GNT8 or LOC110207715 or B3GNT4 or B3GNT7 or B3GNT3 | -
HMR_7345 | keratan sulfate I biosynthesis, precursor 10 + PAPS => H+ + keratan sulfate I biosynthesis, precursor 11 + PAP | Golgi apparatus | 2.8.2.- | LOC110192488 or CHST2 or LOC110192446 or LOC110192535 | -
HMR_7346 | keratan sulfate I biosynthesis, precursor 11 + UDP-galactose => H+ + keratan sulfate I biosynthesis, precursor 12 + UDP | Golgi apparatus | - | B4GALT1 or B4GALT3 or B4GALT5 or B4GALT2 | -
HMR_7347 | keratan sulfate I biosynthesis, precursor 12 + UDP-N-acetylglucosamine => H+ + keratan sulfate I biosynthesis, precursor 13 + UDP | Golgi apparatus | - | B4GAT1 or QTGAL or B3GNT8 or LOC110207715 or B3GNT4 or B3GNT7 or B3GNT3 | -
HMR_7348 | keratan sulfate I biosynthesis, precursor 13 + PAPS => H+ + keratan sulfate I biosynthesis, precursor 14 + PAP | Golgi apparatus | 2.8.2.- | LOC110192488 or CHST2 or LOC110192446 or LOC110192535 | -
HMR_7349 | keratan sulfate I biosynthesis, precursor 14 + UDP-galactose => H+ + keratan sulfate I biosynthesis, precursor 15 + UDP | Golgi apparatus | - | B4GALT1 or B4GALT3 or B4GALT5 or B4GALT2 | -
HMR_7350 | keratan sulfate I biosynthesis, precursor 15 + UDP-N-acetylglucosamine => H+ + keratan sulfate I biosynthesis, precursor 16 + UDP | Golgi apparatus | - | B4GAT1 or QTGAL or B3GNT8 or LOC110207715 or B3GNT4 or B3GNT7 or B3GNT3 | -
HMR_7351 | keratan sulfate I biosynthesis, precursor 16 + PAPS => H+ + keratan sulfate I biosynthesis, precursor 17 + PAP | Golgi apparatus | 2.8.2.- | LOC110192488 or CHST2 or LOC110192446 or LOC110192535 | -
HMR_7352 | keratan sulfate I biosynthesis, precursor 17 + UDP-galactose => H+ + keratan sulfate I biosynthesis, precursor 18 + UDP | Golgi apparatus | - | B4GALT1 or B4GALT3 or B4GALT5 or B4GALT2 | -
HMR_7353 | keratan sulfate I biosynthesis, precursor 18 + UDP-N-acetylglucosamine => H+ + keratan sulfate I biosynthesis, precursor 19 + UDP | Golgi apparatus | - | B4GAT1 or QTGAL or B3GNT8 or LOC110207715 or B3GNT4 or B3GNT7 or B3GNT3 | -
HMR_7354 | keratan sulfate I biosynthesis, precursor 19 + PAPS => H+ + keratan sulfate I biosynthesis, precursor 20 + PAP | Golgi apparatus | 2.8.2.- | LOC110192488 or CHST2 or LOC110192446 or LOC110192535 | -
HMR_7355 | keratan sulfate I biosynthesis, precursor 20 + UDP-galactose => H+ + keratan sulfate I biosynthesis, precursor 21 + UDP | Golgi apparatus | - | B4GALT1 or B4GALT3 or B4GALT5 or B4GALT2 | -
HMR_7356 | keratan sulfate I biosynthesis, precursor 21 + UDP-N-acetylglucosamine => H+ + keratan sulfate I biosynthesis, precursor 22 + UDP | Golgi apparatus | - | B4GAT1 or QTGAL or B3GNT8 or LOC110207715 or B3GNT4 or B3GNT7 or B3GNT3 | -
HMR_7357 | keratan sulfate I biosynthesis, precursor 22 + PAPS => H+ + keratan sulfate I biosynthesis, precursor 23 + PAP | Golgi apparatus | 2.8.2.- | LOC110192488 or CHST2 or LOC110192446 or LOC110192535 | -
HMR_7358 | keratan sulfate I biosynthesis, precursor 23 + UDP-galactose => H+ + keratan sulfate I biosynthesis, precursor 24 + UDP | Golgi apparatus | - | B4GALT1 or B4GALT3 or B4GALT5 or B4GALT2 | -
HMR_7359 | keratan sulfate I biosynthesis, precursor 24 + UDP-N-acetylglucosamine => H+ + keratan sulfate I biosynthesis, precursor 25 + UDP | Golgi apparatus | - | B4GAT1 or QTGAL or B3GNT8 or LOC110207715 or B3GNT4 or B3GNT7 or B3GNT3 | -
HMR_7360 | keratan sulfate I biosynthesis, precursor 25 + PAPS => H+ + keratan sulfate I biosynthesis, precursor 26 + PAP | Golgi apparatus | 2.8.2.- | LOC110192488 or CHST2 or LOC110192446 or LOC110192535 | -
HMR_7361 | keratan sulfate I biosynthesis, precursor 26 + UDP-galactose => H+ + keratan sulfate I biosynthesis, precursor 27 + UDP | Golgi apparatus | - | B4GALT1 or B4GALT3 or B4GALT5 or B4GALT2 | -
HMR_7362 | keratan sulfate I biosynthesis, precursor 27 + UDP-N-acetylglucosamine => H+ + keratan sulfate I biosynthesis, precursor 28 + UDP | Golgi apparatus | - | B4GAT1 or QTGAL or B3GNT8 or LOC110207715 or B3GNT4 or B3GNT7 or B3GNT3 | -
HMR_7363 | keratan sulfate I biosynthesis, precursor 28 + PAPS => H+ + keratan sulfate I biosynthesis, precursor 29 + PAP | Golgi apparatus | 2.8.2.- | LOC110192488 or CHST2 or LOC110192446 or LOC110192535 | -
HMR_7364 | keratan sulfate I biosynthesis, precursor 29 + UDP-galactose => H+ + keratan sulfate I biosynthesis, precursor 30 + UDP | Golgi apparatus | - | B4GALT1 or B4GALT3 or B4GALT5 or B4GALT2 | -
HMR_7365 | keratan sulfate I biosynthesis, precursor 30 + UDP-N-acetylglucosamine => H+ + keratan sulfate I biosynthesis, precursor 31 + UDP | Golgi apparatus | - | B4GAT1 or QTGAL or B3GNT8 or LOC110207715 or B3GNT4 or B3GNT7 or B3GNT3 | -
HMR_7366 | keratan sulfate I biosynthesis, precursor 31 + PAPS => H+ + keratan sulfate I biosynthesis, precursor 32 + PAP | Golgi apparatus | 2.8.2.- | LOC110192488 or CHST2 or LOC110192446 or LOC110192535 | -
HMR_7367 | keratan sulfate I biosynthesis, precursor 32 + UDP-galactose => H+ + keratan sulfate I biosynthesis, precursor 33 + UDP | Golgi apparatus | - | B4GALT1 or B4GALT3 or B4GALT5 or B4GALT2 | -
HMR_7368 | keratan sulfate I biosynthesis, precursor 33 + UDP-N-acetylglucosamine => H+ + keratan sulfate I biosynthesis, precursor 34 + UDP | Golgi apparatus | - | B4GAT1 or QTGAL or B3GNT8 or LOC110207715 or B3GNT4 or B3GNT7 or B3GNT3 | -
HMR_7369 | keratan sulfate I biosynthesis, precursor 34 + PAPS => H+ + keratan sulfate I biosynthesis, precursor 35 + PAP | Golgi apparatus | 2.8.2.- | LOC110192488 or CHST2 or LOC110192446 or LOC110192535 | -
HMR_7370 | keratan sulfate I biosynthesis, precursor 35 + UDP-galactose => H+ + keratan sulfate I biosynthesis, precursor 36 + UDP | Golgi apparatus | - | B4GALT1 or B4GALT3 or B4GALT5 or B4GALT2 | -
HMR_7371 | keratan sulfate I biosynthesis, precursor 36 + PAPS => H+ + keratan sulfate I + PAP | Golgi apparatus | 2.8.2.17, 2.8.2.21 | CHST1 or CHST7 or CHST3 | -
HMR_7442 | CMP-N-acetylneuraminate + core 2 => CMP + H+ + keratan sulfate II biosynthesis, precursor 1 | Golgi apparatus | 2.4.99.4 | ST3GAL4 or ST3GAL2 or ST3GAL1 | -
HMR_7443 | keratan sulfate II biosynthesis, precursor 1 + UDP-galactose => H+ + keratan sulfate II biosynthesis, precursor 2 + UDP | Golgi apparatus | - | B4GALT1 or B4GALT3 or B4GALT5 or B4GALT2 | -
HMR_7444 | keratan sulfate II biosynthesis, precursor 2 + UDP-N-acetylglucosamine => H+ + keratan sulfate II biosynthesis, precursor 3 + UDP | Golgi apparatus | - | B4GAT1 or QTGAL or B3GNT8 or LOC110207715 or B3GNT4 or B3GNT7 or B3GNT3 | -
HMR_7445 | keratan sulfate II biosynthesis, precursor 3 + UDP-galactose => H+ + keratan sulfate II biosynthesis, precursor 4 + UDP | Golgi apparatus | - | B4GALT1 or B4GALT3 or B4GALT5 or B4GALT2 | -
HMR_7446 | keratan sulfate II biosynthesis, precursor 4 + UDP-N-acetylglucosamine => H+ + keratan sulfate II biosynthesis, precursor 5 + UDP | Golgi apparatus | - | B4GAT1 or QTGAL or B3GNT8 or LOC110207715 or B3GNT4 or B3GNT7 or B3GNT3 | -
HMR_7447 | keratan sulfate II biosynthesis, precursor 5 + PAPS => H+ + keratan sulfate II biosynthesis, precursor 6 + PAP | Golgi apparatus | 2.8.2.- | LOC110192488 or CHST2 or LOC110192446 or LOC110192535 | -
HMR_7448 | keratan sulfate II biosynthesis, precursor 6 + UDP-galactose => H+ + keratan sulfate II biosynthesis, precursor 7 + UDP | Golgi apparatus | - | B4GALT1 or B4GALT3 or B4GALT5 or B4GALT2 | -
HMR_7449 | keratan sulfate II biosynthesis, precursor 7 + UDP-N-acetylglucosamine => H+ + keratan sulfate II biosynthesis, precursor 8 + UDP | Golgi apparatus | - | B4GAT1 or QTGAL or B3GNT8 or LOC110207715 or B3GNT4 or B3GNT7 or B3GNT3 | -
HMR_7450 | keratan sulfate II biosynthesis, precursor 8 + PAPS => H+ + keratan sulfate II biosynthesis, precursor 9 + PAP | Golgi apparatus | 2.8.2.- | LOC110192488 or CHST2 or LOC110192446 or LOC110192535 | -
HMR_7451 | keratan sulfate II biosynthesis, precursor 9 + UDP-galactose => H+ + keratan sulfate II biosynthesis, precursor 10 + UDP | Golgi apparatus | - | B4GALT1 or B4GALT3 or B4GALT5 or B4GALT2 | -
HMR_7452 | keratan sulfate II biosynthesis, precursor 10 + PAPS => H+ + keratan sulfate II (core 2-linked) + PAP | Golgi apparatus | 2.8.2.17, 2.8.2.21 | CHST1 or CHST7 or CHST3 | -
HMR_7471 | core 4 + 2 UDP-galactose => 2 H+ + keratan sulfate II (core 4-linked), biosynthesis, precursor 1 + 2 UDP | Golgi apparatus | - | B4GALT1 or B4GALT3 or B4GALT5 or B4GALT2 | -
HMR_7472 | CMP-N-acetylneuraminate + keratan sulfate II (core 4-linked), biosynthesis, precursor 1 => CMP + H+ + keratan sulfate II (core 4-linked), biosynthesis, precursor 2 | Golgi apparatus | 2.4.99.4 | ST3GAL4 or ST3GAL2 or ST3GAL1 | -
HMR_7473 | keratan sulfate II (core 4-linked), biosynthesis, precursor 2 + UDP-N-acetylglucosamine => H+ + keratan sulfate II (core 4-linked), biosynthesis, precursor 3 + UDP | Golgi apparatus | - | B4GAT1 or QTGAL or B3GNT8 or LOC110207715 or B3GNT4 or B3GNT7 or B3GNT3 | -
HMR_7474 | keratan sulfate II (core 4-linked), biosynthesis, precursor 3 + UDP-galactose => H+ + keratan sulfate II (core 4-linked), biosynthesis, precursor 4 + UDP | Golgi apparatus | - | B4GALT1 or B4GALT3 or B4GALT5 or B4GALT2 | -
HMR_7475 | keratan sulfate II (core 4-linked), biosynthesis, precursor 4 + UDP-N-acetylglucosamine => H+ + keratan sulfate II (core 4-linked), biosynthesis, precursor 5 + UDP | Golgi apparatus | - | B4GAT1 or QTGAL or B3GNT8 or LOC110207715 or B3GNT4 or B3GNT7 or B3GNT3 | -
HMR_7476 | keratan sulfate II (core 4-linked), biosynthesis, precursor 5 + PAPS => H+ + keratan sulfate II (core 4-linked), biosynthesis, precursor 6 + PAP | Golgi apparatus | 2.8.2.- | LOC110192488 or CHST2 or LOC110192446 or LOC110192535 | -
HMR_7477 | keratan sulfate II (core 4-linked), biosynthesis, precursor 6 + UDP-galactose => H+ + keratan sulfate II (core 4-linked), biosynthesis, precursor 7 + UDP | Golgi apparatus | - | B4GALT1 or B4GALT3 or B4GALT5 or B4GALT2 | -
HMR_7478 | keratan sulfate II (core 4-linked), biosynthesis, precursor 7 + UDP-N-acetylglucosamine => H+ + keratan sulfate II (core 4-linked), biosynthesis, precursor 8 + UDP | Golgi apparatus | - | B4GAT1 or QTGAL or B3GNT8 or LOC110207715 or B3GNT4 or B3GNT7 or B3GNT3 | -
HMR_7479 | keratan sulfate II (core 4-linked), biosynthesis, precursor 8 + PAPS => H+ + keratan sulfate II (core 4-linked), biosynthesis, precursor 9 + PAP | Golgi apparatus | 2.8.2.- | LOC110192488 or CHST2 or LOC110192446 or LOC110192535 | -
HMR_7480 | keratan sulfate II (core 4-linked), biosynthesis, precursor 9 + UDP-galactose => H+ + keratan sulfate II (core 4-linked), biosynthesis, precursor 10 + UDP | Golgi apparatus | - | B4GALT1 or B4GALT3 or B4GALT5 or B4GALT2 | -
HMR_7481 | keratan sulfate II (core 4-linked), biosynthesis, precursor 10 + PAPS => H+ + keratan sulfate II (core 4-linked) + PAP | Golgi apparatus | 2.8.2.17, 2.8.2.21 | CHST1 or CHST7 or CHST3 | -

Genes: ST3GAL4, ST3GAL3, B4GAT1, QTGAL, B3GNT8, LOC110207715, B3GNT4, B3GNT7, B3GNT3, B4GALT1, B4GALT3, B4GALT5, B4GALT2, LOC110192488, CHST2, LOC110192446, LOC110192535, CHST1, CHST7, CHST3, ST3GAL2, ST3GAL1

Subsystem: Keratan sulfate biosynthesis